Succinyl-CoA degradation in Trichophyton rubrum CBS 118892

Class: Ketone metabolism. Proteins placed by automatic annotation (unreviewed entries).

Sub-pathway: acetoacetyl-CoA from succinyl-CoA
Step 1 of 1: 3-oxoacid CoA-transferase (EC 2.8.3.5). Genes: TERG_01052 (F2SEQ5)
  a 3-oxo acid + succinyl-CoA = a 3-oxoacyl-CoA + succinate [RHEA:24564]
